Roseitalea-porphyridii (paromita98/RECONSTRUCTION-OF-GENOME-SCALE-METABOLIC-MODEL): L-homocysteine biosynthesis
Organism: Roseitalea porphyridii
4 reactions and 3 genes.

1. Acetyl-CoA:L-homoserine O-acetyltransferase (rxn01303_c0), EC 2.3.1.31
   Acetyl-CoA + L-Homoserine => CoA + O-Acetyl-L-homoserine  (cytosol)
   Genes: NZ_CP036532_1_3230900_3231823

2. O-acetyl-L-homoserine:methanethiol 3-amino-3-carboxypropyltransferase (rxn00453_c0), EC 2.5.1.49
   MTTL + O-Acetyl-L-homoserine => H+ + L-Methionine + Acetate  (cytosol)
   Genes: NZ_CP036532_1_1454709_1455923 or NZ_CP036532_1_393433_394596

3. O-acetyl-L-homoserine:hydrogen sulfide S-(3-amino-3-carboxypropyl)transferase (rxn00952_c0), EC 2.5.1.49
   O-Acetyl-L-homoserine + H2S => Acetate + Homocysteine  (cytosol)
   Genes: NZ_CP036532_1_1454709_1455923 or NZ_CP036532_1_393433_394596

4. O3-acetyl-L-serine:thiosulfate 2-amino-2-carboxyethyltransferase (reducing, L-cysteine-forming) (rxn05733_c0), EC 2.5.1.49
   O-Acetyl-L-serine + H2S2O3 + trdrd => H+ + Acetate + Sulfite + L-Cysteine + trdox  (cytosol)
   Genes: NZ_CP036532_1_1454709_1455923 or NZ_CP036532_1_393433_394596